Pathway: Purine metabolism - Thalassoglobus polymorphus
KEGG pathway tpol00230
Organism: Thalassoglobus polymorphus (Prokaryotes > Bacteria > Planctomycetota > Thalassoglobus)
The steps and any description are KEGG's general ones. This genome's genes are matched to them by orthology.
Class: Metabolism > Nucleotide metabolism

## De novo purine biosynthesis, PRPP + glutamine => IMP (module M00048, complete in this genome)
Step 1: 5-Phospho-alpha-D-ribose 1-diphosphate + L-Glutamine => 5-Phosphoribosylamine. 5-Phosphoribosylamine + Diphosphate + L-Glutamate <=> L-Glutamine + 5-Phospho-alpha-D-ribose 1-diphosphate + H2O (R01072, EC 2.4.2.14). Catalysed by amidophosphoribosyltransferase: purF (Mal48_39310).
Step 2: 5-Phosphoribosylamine => 5'-Phosphoribosylglycinamide. ATP + 5-Phosphoribosylamine + Glycine <=> ADP + Orthophosphate + 5'-Phosphoribosylglycinamide (R04144, EC 6.3.4.13). Catalysed by phosphoribosylamine---glycine ligase: purD (Mal48_02800).
Step 3: 5'-Phosphoribosylglycinamide => 5'-Phosphoribosyl-N-formylglycinamide. 10-Formyltetrahydrofolate + 5'-Phosphoribosylglycinamide <=> Tetrahydrofolate + 5'-Phosphoribosyl-N-formylglycinamide (R04325, EC 2.1.2.2). Catalysed by phosphoribosylglycinamide formyltransferase 1: purN (Mal48_44170).
Step 4: 5'-Phosphoribosyl-N-formylglycinamide => 2-(Formamido)-N1-(5'-phosphoribosyl)acetamidine. ATP + 5'-Phosphoribosyl-N-formylglycinamide + L-Glutamine + H2O <=> ADP + Orthophosphate + 2-(Formamido)-N1-(5'-phosphoribosyl)acetamidine + L-Glutamate (R04463, EC 6.3.5.3). Catalysed by phosphoribosylformylglycinamidine synthase subunit PurQ / glutaminase: purQ (Mal48_01270); phosphoribosylformylglycinamidine synthase subunit PurSL: purL (Mal48_04410).
Step 5: 2-(Formamido)-N1-(5'-phosphoribosyl)acetamidine => Aminoimidazole ribotide. ATP + 2-(Formamido)-N1-(5'-phosphoribosyl)acetamidine <=> ADP + Orthophosphate + Aminoimidazole ribotide (R04208, EC 6.3.3.1). Catalysed by phosphoribosylformylglycinamidine cyclo-ligase: purM (Mal48_06960).
Step 6: Aminoimidazole ribotide => 5-Carboxyamino-1-(5-phospho-D-ribosyl)imidazole. ATP + Aminoimidazole ribotide + HCO3- <=> ADP + Orthophosphate + 5-Carboxyamino-1-(5-phospho-D-ribosyl)imidazole (R07404, EC 6.3.4.18). Catalysed by 5-(carboxyamino)imidazole ribonucleotide synthase: purK (Mal48_41780).
Step 7: 5-Carboxyamino-1-(5-phospho-D-ribosyl)imidazole <=> 1-(5-Phospho-D-ribosyl)-5-amino-4-imidazolecarboxylate (R07405, EC 5.4.99.18). Catalysed by 5-(carboxyamino)imidazole ribonucleotide mutase: purE (Mal48_41790).
Step 8: 1-(5-Phospho-D-ribosyl)-5-amino-4-imidazolecarboxylate <=> 1-(5'-Phosphoribosyl)-5-amino-4-(N-succinocarboxamide)-imidazole. ATP + 1-(5-Phospho-D-ribosyl)-5-amino-4-imidazolecarboxylate + L-Aspartate <=> ADP + Orthophosphate + 1-(5'-Phosphoribosyl)-5-amino-4-(N-succinocarboxamide)-imidazole (R04591, EC 6.3.2.6). Catalysed by phosphoribosylaminoimidazole-succinocarboxamide synthase: purC (Mal48_08740).
Step 9: 1-(5'-Phosphoribosyl)-5-amino-4-(N-succinocarboxamide)-imidazole <=> 1-(5'-Phosphoribosyl)-5-amino-4-imidazolecarboxamide. 1-(5'-Phosphoribosyl)-5-amino-4-(N-succinocarboxamide)-imidazole <=> Fumarate + 1-(5'-Phosphoribosyl)-5-amino-4-imidazolecarboxamide (R04559, EC 4.3.2.2). Catalysed by adenylosuccinate lyase: purB (Mal48_39700).
Step 10: 1-(5'-Phosphoribosyl)-5-amino-4-imidazolecarboxamide => 1-(5'-Phosphoribosyl)-5-formamido-4-imidazolecarboxamide. 10-Formyltetrahydrofolate + 1-(5'-Phosphoribosyl)-5-amino-4-imidazolecarboxamide <=> Tetrahydrofolate + 1-(5'-Phosphoribosyl)-5-formamido-4-imidazolecarboxamide (R04560, EC 2.1.2.3). Catalysed by phosphoribosylaminoimidazolecarboxamide formyltransferase / IMP cyclohydrolase: purH (Mal48_00230).
Step 11: 1-(5'-Phosphoribosyl)-5-formamido-4-imidazolecarboxamide <=> IMP. IMP + H2O <=> 1-(5'-Phosphoribosyl)-5-formamido-4-imidazolecarboxamide (R01127, EC 3.5.4.10). Catalysed by phosphoribosylaminoimidazolecarboxamide formyltransferase / IMP cyclohydrolase: purH.

## Guanine ribonucleotide biosynthesis, IMP => GDP,GTP (module M00050, complete in this genome)
Step 1: IMP => Xanthosine 5'-phosphate. IMP + NAD+ + H2O <=> Xanthosine 5'-phosphate + NADH + H+ (R01130, EC 1.1.1.205). Catalysed by IMP dehydrogenase: guaB (Mal48_34690).
Step 2: Xanthosine 5'-phosphate => GMP. ATP + Xanthosine 5'-phosphate + Ammonia <=> AMP + Diphosphate + GMP (R01230, EC 6.3.5.2). Catalysed by GMP synthase (glutamine-hydrolysing): guaA (Mal48_18830). Alternatively: ATP + Xanthosine 5'-phosphate + L-Glutamine + H2O <=> AMP + Diphosphate + GMP + L-Glutamate (R01231, EC 6.3.5.2). Catalysed by GMP synthase (glutamine-hydrolysing): guaA.
Step 3: GMP <=> GDP. ATP + GMP <=> ADP + GDP (R00332, EC 2.7.4.8). Catalysed by guanylate kinase: gmk (Mal48_41210).
Step 4: GDP <=> GTP. ATP + GDP <=> ADP + GTP (R00330, EC 2.7.4.6). Catalysed by nucleoside-diphosphate kinase: ndk (Mal48_43420).

## Adenine ribonucleotide biosynthesis, IMP => ADP,ATP (module M00049, complete in this genome)
Step 1: IMP => N6-(1,2-Dicarboxyethyl)-AMP. GTP + IMP + L-Aspartate <=> GDP + Orthophosphate + N6-(1,2-Dicarboxyethyl)-AMP (R01135, EC 6.3.4.4). Catalysed by adenylosuccinate synthase: purA (Mal48_02450).
Step 2: N6-(1,2-Dicarboxyethyl)-AMP => AMP. N6-(1,2-Dicarboxyethyl)-AMP <=> Fumarate + AMP (R01083, EC 4.3.2.2). Catalysed by adenylosuccinate lyase: purB.
Step 3: AMP <=> ADP. ATP + AMP <=> 2 ADP (R00127, EC 2.7.4.3). Catalysed by adenylate kinase: adk_1 (Mal48_12930), adk_2 (Mal48_46500).
Step 4: ADP <=> ATP. ATP + NDP <=> ADP + Nucleoside triphosphate (R00331, EC 2.7.4.6). Catalysed by nucleoside-diphosphate kinase: ndk.

## Deoxyribonucleotide biosynthesis, ADP/GDP/CDP/UDP => dATP/dGTP/dCTP/dUTP (module M00053, partly present)
Step 1: ADP => dADP. dADP + Thioredoxin disulfide + H2O <=> Thioredoxin + ADP (R02017, EC 1.17.4.1). Catalysed by ribonucleoside-diphosphate reductase alpha chain: nrdJ (Mal48_07230).
Step 2: dADP <=> dATP. ATP + dADP <=> ADP + dATP (R01137, EC 2.7.4.6). Catalysed by nucleoside-diphosphate kinase: ndk.
Step 3: New starting compound: GDP => dGDP. dGDP + Thioredoxin disulfide + H2O <=> GDP + Thioredoxin (R02019, EC 1.17.4.1). Catalysed by ribonucleoside-diphosphate reductase alpha chain: nrdJ.
Step 4: dGDP <=> dGTP. ATP + dGDP <=> ADP + dGTP (R01857, EC 2.7.4.6). Catalysed by nucleoside-diphosphate kinase: ndk.
Step 5: New starting compound: CDP => dCDP. dCDP + Thioredoxin disulfide + H2O <=> Thioredoxin + CDP (R02024, EC 1.17.4.1). Catalysed by ribonucleoside-diphosphate reductase alpha chain: nrdJ.
Step 6: dCDP => dCTP. ATP + dCDP <=> ADP + dCTP (R02326, EC 2.7.4.6). Catalysed by nucleoside-diphosphate kinase: ndk.
Step 7: New starting compound: UDP => dUDP. dUDP + Thioredoxin disulfide + H2O <=> Thioredoxin + UDP (R02018, EC 1.17.4.1). Catalysed by ribonucleoside-diphosphate reductase alpha chain: nrdJ.
Step 8: dUDP => dUTP. ATP + dUDP <=> ADP + dUTP (R02331, EC 2.7.4.6). Catalysed by nucleoside-diphosphate kinase: ndk.

## Guanine ribonucleotide degradation, GMP => Urate (module M00959, partly present)
Step 1: GMP => Guanosine. GMP + H2O <=> Guanosine + Orthophosphate (R01227, EC 3.1.3.5). Catalysed by 5'-nucleotidase: nagD (Mal48_06350); 5'/3'-nucleotidase: surE_1 (Mal48_18160), surE_2 (Mal48_27040).
Step 2: Guanosine <=> Guanine. Guanosine + Orthophosphate <=> Guanine + alpha-D-Ribose 1-phosphate (R02147, EC 2.4.2.1). Catalysed by purine-nucleoside phosphorylase: punA_1 (Mal48_09560), punA_2 (Mal48_45530); purine/pyrimidine-nucleoside phosphorylase: Mal48_19680.
Step 3: Guanine => Xanthine. Reaction R01676. No gene is listed for this step.
Step 4: Xanthine => Urate. Reaction R02103 or R02107. No gene is listed for this step.

## Further reactions
- IMP => Inosine. IMP + H2O <=> Inosine + Orthophosphate (R01126, EC 3.1.3.5). Catalysed by 5'-nucleotidase: nagD; 5'/3'-nucleotidase: surE_1, surE_2.
- AMP => Adenosine. AMP + H2O <=> Adenosine + Orthophosphate (R00183, EC 3.1.3.5). Catalysed by 5'-nucleotidase: nagD; 5'/3'-nucleotidase: surE_1, surE_2.
- Inosine <=> Hypoxanthine. Inosine + Orthophosphate <=> Hypoxanthine + alpha-D-Ribose 1-phosphate (R01863, EC 2.4.2.1). Catalysed by purine-nucleoside phosphorylase: punA_1, punA_2; purine/pyrimidine-nucleoside phosphorylase: Mal48_19680.
- D-Ribose 5-phosphate => 5-Phospho-alpha-D-ribose 1-diphosphate. ATP + D-Ribose 5-phosphate <=> AMP + 5-Phospho-alpha-D-ribose 1-diphosphate (R01049, EC 2.7.6.1). Catalysed by ribose-phosphate pyrophosphokinase: prs (Mal48_34630).
- 1-(5'-Phosphoribosyl)-5-amino-4-imidazolecarboxamide <=> 5-Amino-4-imidazolecarboxyamide. 1-(5'-Phosphoribosyl)-5-amino-4-imidazolecarboxamide + Diphosphate <=> 5-Amino-4-imidazolecarboxyamide + 5-Phospho-alpha-D-ribose 1-diphosphate (R04378, EC 2.4.2.7). Catalysed by adenine phosphoribosyltransferase: apt (Mal48_47890).
- Hypoxanthine => IMP. IMP + Diphosphate <=> Hypoxanthine + 5-Phospho-alpha-D-ribose 1-diphosphate (R01132, EC 2.4.2.8). Catalysed by hypoxanthine phosphoribosyltransferase: hpt (Mal48_08210).
- Adenine <=> Deoxyadenosine. Deoxyadenosine + Orthophosphate <=> Adenine + 2-Deoxy-D-ribose 1-phosphate (R02557, EC 2.4.2.1). Catalysed by purine-nucleoside phosphorylase: punA_1, punA_2.
- dAMP <=> dADP. ATP + dAMP <=> ADP + dADP (R01547, EC 2.7.4.3). Catalysed by adenylate kinase: adk_1, adk_2.
- dAMP <=> Deoxyadenosine. dAMP + H2O <=> Deoxyadenosine + Orthophosphate (R02088, EC 3.1.3.5). Catalysed by 5'-nucleotidase: nagD; 5'/3'-nucleotidase: surE_1, surE_2.
- Deoxyinosine <=> Hypoxanthine. Deoxyinosine + Orthophosphate <=> Hypoxanthine + 2-Deoxy-D-ribose 1-phosphate (R02748, EC 2.4.2.1). Catalysed by purine-nucleoside phosphorylase: punA_1, punA_2.
- AMP <=> Adenine. AMP + Diphosphate <=> Adenine + 5-Phospho-alpha-D-ribose 1-diphosphate (R00190, EC 2.4.2.7). Catalysed by adenine phosphoribosyltransferase: apt.
- Adenosine <=> Adenine. Adenosine + Orthophosphate <=> Adenine + alpha-D-Ribose 1-phosphate (R01561, EC 2.4.2.1). Catalysed by purine-nucleoside phosphorylase: punA_1, punA_2; purine/pyrimidine-nucleoside phosphorylase: Mal48_19680.
- Xanthine => Xanthosine 5'-phosphate. Xanthosine 5'-phosphate + Diphosphate <=> Xanthine + 5-Phospho-alpha-D-ribose 1-diphosphate (R02142, EC 2.4.2.8). Catalysed by hypoxanthine phosphoribosyltransferase: hpt.
- Xanthosine 5'-phosphate => Xanthosine. Xanthosine 5'-phosphate + H2O <=> Xanthosine + Orthophosphate (R02719, EC 3.1.3.5). Catalysed by 5'-nucleotidase: nagD; 5'/3'-nucleotidase: surE_1, surE_2.
- Xanthosine <=> Xanthine. Xanthosine + Orthophosphate <=> Xanthine + alpha-D-Ribose 1-phosphate (R02297, EC 2.4.2.1). Catalysed by purine-nucleoside phosphorylase: punA_1, punA_2; purine/pyrimidine-nucleoside phosphorylase: Mal48_19680.
- ATP => AMP. ATP + H2O <=> AMP + Diphosphate (R00087, EC 3.6.1.9). Catalysed by nucleoside triphosphate diphosphatase: mazG (Mal48_21160).
- 3',5'-Cyclic AMP => AMP. 3',5'-Cyclic AMP + H2O <=> AMP (R00191, EC 3.1.4.53). Catalysed by 3',5'-cyclic-AMP phosphodiesterase: cpdA_1 (Mal48_25220), cpdA_3 (Mal48_45670).
- Guanine => GMP. GMP + Diphosphate <=> Guanine + 5-Phospho-alpha-D-ribose 1-diphosphate (R01229, EC 2.4.2.8). Catalysed by hypoxanthine phosphoribosyltransferase: hpt.
- dGTP => dGMP. dGTP + H2O <=> dGMP + Diphosphate (R01855, EC 3.6.1.-). Catalysed by XTP/dITP diphosphohydrolase: Mal48_02570.
- dGMP <=> Deoxyguanosine. dGMP + H2O <=> Deoxyguanosine + Orthophosphate (R01968, EC 3.1.3.5). Catalysed by 5'-nucleotidase: nagD; 5'/3'-nucleotidase: surE_1, surE_2.
- dGMP <=> dGDP. ATP + dGMP <=> ADP + dGDP (R02090, EC 2.7.4.8). Catalysed by guanylate kinase: gmk.
- N6-Succino-2-amino-2'-deoxyadenylate => dZMP. N6-Succino-2-amino-2'-deoxyadenylate <=> dZMP + Fumarate (R12851, EC 4.3.2.2). Catalysed by adenylosuccinate lyase: purB.
- dZMP => dZDP. dZMP + ATP <=> dZDP + ADP (R12852, EC 2.7.4.8). Catalysed by guanylate kinase: gmk.
- dZDP => dZTP. dZDP + ATP <=> dZTP + ADP (R12853, EC 2.7.4.6). Catalysed by nucleoside-diphosphate kinase: ndk.
- Deoxyguanosine <=> Guanine. Deoxyguanosine + Orthophosphate <=> Guanine + 2-Deoxy-D-ribose 1-phosphate (R01969, EC 2.4.2.1). Catalysed by purine-nucleoside phosphorylase: punA_1, punA_2.
- GTP => GMP. GTP + H2O <=> GMP + Diphosphate (R00426, EC 3.6.1.9). Catalysed by nucleoside triphosphate diphosphatase: mazG.
- Guanosine 3'-diphosphate 5'-triphosphate <=> Guanosine 3',5'-bis(diphosphate). Guanosine 3'-diphosphate 5'-triphosphate + H2O <=> Guanosine 3',5'-bis(diphosphate) + Orthophosphate (R03409, EC 3.6.1.11, 3.6.1.40). Catalysed by exopolyphosphatase / guanosine-5'-triphosphate,3'-diphosphate pyrophosphatase: ppx (Mal48_04690).
- IDP <=> ITP. ATP + IDP <=> ADP + ITP (R00722, EC 2.7.4.6). Catalysed by nucleoside-diphosphate kinase: ndk.
- ITP => IMP. ITP + H2O <=> IMP + Diphosphate (R00720, EC 3.6.1.66). Catalysed by XTP/dITP diphosphohydrolase: Mal48_02570; nucleoside triphosphate diphosphatase: mazG.
- ADP-ribose => D-Ribose 5-phosphate. ADP-ribose + H2O <=> AMP + D-Ribose 5-phosphate (R01054, EC 3.6.1.13, 3.6.1.-). Catalysed by ADP-ribose diphosphatase: nudF (Mal48_35070).
- XTP => Xanthosine 5'-phosphate. XTP + H2O <=> Xanthosine 5'-phosphate + Diphosphate (R02720, EC 3.6.1.66). Catalysed by XTP/dITP diphosphohydrolase: Mal48_02570.
- dIDP <=> dITP. ATP + dIDP <=> ADP + dITP (R03530, EC 2.7.4.6). Catalysed by nucleoside-diphosphate kinase: ndk.
- dITP => 2'-Deoxyinosine 5'-phosphate. dITP + H2O <=> 2'-Deoxyinosine 5'-phosphate + Diphosphate (R03531, EC 3.6.1.66). Catalysed by XTP/dITP diphosphohydrolase: Mal48_02570.
- 3'-AMP => Adenosine. 3'-AMP + H2O <=> Adenosine + Orthophosphate (R01562, EC 3.1.3.6). Catalysed by 5'/3'-nucleotidase: surE_1, surE_2.
- Guanosine 3'-phosphate => Guanosine. Guanosine 3'-phosphate + H2O <=> Guanosine + Orthophosphate (R02148, EC 3.1.3.6). Catalysed by 5'/3'-nucleotidase: surE_1, surE_2.
- Sulfate => Adenylyl sulfate. ATP + Sulfate <=> Diphosphate + Adenylyl sulfate (R00529, EC 2.7.7.4). Catalysed by sulfate adenylyltransferase: sat (Mal48_30670).
- Adenylyl sulfate => 3'-Phosphoadenylyl sulfate. ATP + Adenylyl sulfate <=> ADP + 3'-Phosphoadenylyl sulfate (R00509, EC 2.7.1.25). Catalysed by adenylylsulfate kinase: cysC (Mal48_47670).

## Modules complete in this genome
- De novo purine biosynthesis, PRPP + glutamine => IMP (M00048)
- Adenine ribonucleotide biosynthesis, IMP => ADP,ATP (M00049)
- Guanine ribonucleotide biosynthesis, IMP => GDP,GTP (M00050)
- PRPP biosynthesis, ribose-5P => PRPP (M00005)
